One subsystem of EMBL GEMs Massilia putida 6NM 7T, a genome-scale metabolic model of Massilia putida 6NM 7T: 142 reactions and 135 genes.
The model file names no subsystems; reactions are grouped by the subsystem or pathway that their identifiers have in BiGG, VMH, KEGG or MetaCyc, so a group may be only a fragment of its pathway.

- Chorismate + L-Glutamine → 4-amino-4-deoxychorismate + L-Glutamate in the cytosol. 4-amino-4-deoxychorismate synthase (EC 2.6.1.85), encoded by WP_075793972.1.
- 4-amino-4-deoxychorismate → 4-Aminobenzoate + H+ + Pyruvate in the cytosol. 4-aminobenzoate synthase (EC 4.1.3.38), encoded by WP_075793972.1 or WP_075796180.1.
- 4-Aminobenzoate + 6-hydroxymethyl-dihydropterin pyrophosphate → Dihydropteroate + Diphosphate in the cytosol. Dihydropteroate synthase (EC 2.5.1.15), encoded by WP_075795601.1.
- ATP + Dihydropteroate + L-Glutamate → ADP + 7,8-Dihydrofolate + H+ + Phosphate in the cytosol. Dihydrofolate synthase (EC 6.3.2.17), encoded by WP_075792689.1.
- 7,8-Dihydrofolate + H+ + NADPH ⇌ NADP+ + 5,6,7,8-Tetrahydrofolate in the cytosol. Dihydrofolate reductase (EC 1.5.1.3), encoded by WP_075796129.1 or WP_083685292.1.
- Glyceraldehyde 3-phosphate + H+ + Pyruvate → CO2 + 1-deoxy-D-xylulose 5-phosphate in the cytosol. 1-deoxy-D-xylulose 5-phosphate synthase (EC 2.2.1.7), encoded by WP_075794627.1.
- 1-deoxy-D-xylulose 5-phosphate + H+ + NADPH → 2-C-methyl-D-erythritol 4-phosphate + NADP+ in the cytosol. 1-deoxy-D-xylulose reductoisomerase (EC 1.1.1.267), encoded by WP_075796255.1.
- 2-C-methyl-D-erythritol 4-phosphate + CTP + H+ → 4-(cytidine 5'-diphospho)-2-C-methyl-D-erythritol + Diphosphate in the cytosol. 2-C-methyl-D-erythritol 4-phosphate cytidylyltransferase (EC 2.7.7.60), encoded by WP_075792439.1.
- 4-(cytidine 5'-diphospho)-2-C-methyl-D-erythritol + ATP → 2-phospho-4-(cytidine 5'-diphospho)-2-C-methyl-D-erythritol + ADP + H+ in the cytosol. 4-(cytidine 5'-diphospho)-2-C-methyl-D-erythritol kinase (EC 2.7.1.148), encoded by WP_075794275.1.
- 2-phospho-4-(cytidine 5'-diphospho)-2-C-methyl-D-erythritol → 2-C-methyl-D-erythritol 2,4-cyclodiphosphate + CMP in the cytosol. 2-C-methyl-D-erythritol 2,4-cyclodiphosphate synthase (EC 4.6.1.12), encoded by WP_075792438.1.
- 2-C-methyl-D-erythritol 2,4-cyclodiphosphate + NADH → 1-hydroxy-2-methyl-2-(E)-butenyl 4-diphosphate + H2O + NAD+ in the cytosol. 2C-methyl-D-erythritol 2,4 cyclodiphosphate dehydratase, encoded by WP_075792544.1.
- H+ + 1-hydroxy-2-methyl-2-(E)-butenyl 4-diphosphate + NADH → Dimethylallyl diphosphate + H2O + NAD+ in the cytosol. 1-hydroxy-2-methyl-2-(E)-butenyl 4-diphosphate reductase (dmpp) (EC 1.17.1.2), encoded by WP_075792999.1 or WP_075795245.1.
- Dimethylallyl diphosphate + Isopentenyl diphosphate → Geranyl diphosphate + Diphosphate in the cytosol. Dimethylallyltranstransferase (EC 2.5.1.1), encoded by WP_075794626.1.
- Geranyl diphosphate + Isopentenyl diphosphate → Farnesyl diphosphate + Diphosphate in the cytosol. Geranyltranstransferase (EC 2.5.1.10), encoded by WP_075791181.1 or WP_075794626.1.
- Farnesyl diphosphate + H2O + Protoheme → Heme O + Diphosphate in the cytosol. Heme O synthase (EC 2.5.1.-), encoded by WP_075794702.1.
- Farnesyl diphosphate + 5 Isopentenyl diphosphate → All-trans-Octaprenyl diphosphate + 5 Diphosphate in the cytosol. Octaprenyl pyrophosphate synthase (EC 2.5.1.90), encoded by WP_075794849.1.
- 1,4-Dihydroxy-2-naphthoate + All-trans-Octaprenyl diphosphate → 2-Demethylmenaquinone 8 + CO2 + H+ + Diphosphate in the cytosol. 1,4-dihydroxy-2-naphthoate octaprenyltransferase, no gene assigned.
- 2-Demethylmenaquinone 8 + S-Adenosyl-L-methionine → S-Adenosyl-L-homocysteine + H+ + Menaquinone 8 in the cytosol. S-adenosylmethione:2-demethylmenaquinone methyltransferase, encoded by WP_075793619.1 or WP_075794316.1.
- L-Aspartate + Menaquinone 8 → H+ + Iminoaspartate + Menaquinol 8 in the cytosol. L-aspartate oxidase, encoded by WP_075791343.1.
- Dihydroxyacetone phosphate + Iminoaspartate → 2 H2O + Phosphate + Quinolinate in the cytosol. Quinolinate synthase (EC 2.5.1.72), encoded by WP_075791347.1.
- 2 H+ + 5-Phospho-alpha-D-ribose 1-diphosphate + Quinolinate → CO2 + Nicotinate D-ribonucleotide + Diphosphate in the cytosol. Nicotinate-nucleotide diphosphorylase (carboxylating) (EC 2.4.2.19), encoded by WP_075791346.1.
- 4-Hydroxybenzoate + All-trans-Octaprenyl diphosphate → 3-Octaprenyl-4-hydroxybenzoate + Diphosphate in the cytosol. Hydroxybenzoate octaprenyltransferase (EC 2.5.1.39), encoded by WP_075794687.1.
- 3-Octaprenyl-4-hydroxybenzoate + H+ → 2-Octaprenylphenol + CO2 in the cytosol. Octaprenyl-hydroxybenzoate decarboxylase (EC 4.1.1.98), encoded by WP_075793806.1 or WP_075795423.1 or (WP_075793806.1 and WP_075795423.1).
- 2-Octaprenylphenol + 0.5 O2 → 2-Octaprenyl-6-hydroxyphenol in the cytosol. 2-Octaprenylphenol hydroxylase, encoded by WP_075794319.1.
- Farnesyl diphosphate + 8 Isopentenyl diphosphate → 8 Diphosphate + Undecaprenyl diphosphate in the cytosol. Undecaprenyl diphosphate synthase (EC 2.5.1, 2.5.1.31, 2.5.1.), encoded by WP_075791935.1.
- H+ + 1-hydroxy-2-methyl-2-(E)-butenyl 4-diphosphate + NADH → H2O + Isopentenyl diphosphate + NAD+ in the cytosol. 1-hydroxy-2-methyl-2-(E)-butenyl 4-diphosphate reductase (ipdp) (EC 1.17.1.2), encoded by WP_075792999.1 or WP_075795245.1.
- 1-deoxy-D-xylulose 5-phosphate + NAD+ + O-Phospho-4-hydroxy-L-threonine → CO2 + H+ + 2 H2O + NADH + Pyridoxine 5'-phosphate + Phosphate in the cytosol. Pyridoxine 5'-phosphate synthase, encoded by WP_075792280.1 and WP_075793536.1.
- O2 + Pyridoxine 5'-phosphate → Hydrogen peroxide + Pyridoxal 5'-phosphate in the cytosol. Pyridoxine 5'-phosphate oxidase (EC 1.4.3.5), encoded by WP_075791194.1 or WP_075793430.1.
- D-Alanine + Pyridoxal 5'-phosphate → Pyridoxamine 5'-phosphate + Pyruvate in the cytosol. D-alanine transaminase, encoded by WP_075792489.1 or WP_075795410.1 or (WP_075792489.1 and WP_075795410.1).
- H2O + Pyridoxamine 5'-phosphate → Phosphate + Pyridoxamine in the cytosol. Hypothetical enyme (EC 3.1.3.74), no gene assigned.
- H2O + O2 + Pyridoxamine 5'-phosphate → Hydrogen peroxide + Ammonium + Pyridoxal 5'-phosphate in the cytosol. Pyridoxamine 5'-phosphate oxidase (EC 1.4.3.5), encoded by WP_075791194.1 or WP_075793430.1.
- L-Alanine + Pyridoxal 5'-phosphate → Pyridoxamine 5'-phosphate + Pyruvate in the cytosol. Alanine transaminase, encoded by WP_075792489.1 or WP_075795410.1 or (WP_075792489.1 and WP_075795410.1).
- ATP + L-Cysteine + 1-deoxy-D-xylulose 5-phosphate + L-Tyrosine → 4-Methyl-5-(2-phosphoethyl)-thiazole + L-Alanine + AMP + CO2 + H+ + H2O + Diphosphate + 4-Hydroxy-benzyl alcohol in the cytosol. Thiazole phosphate synthesis, encoded by WP_075792648.1 or WP_075793420.1 or WP_075794286.1.
- 2-Methyl-4-amino-5-hydroxymethylpyrimidine diphosphate + 4-Methyl-5-(2-phosphoethyl)-thiazole + H+ → Diphosphate + Thiamin monophosphate in the cytosol. Thiamine-phosphate diphosphorylase (EC 2.5.1.3), encoded by WP_075794284.1.
- ATP + Thiamin monophosphate → ADP + Thiamine diphosphate in the cytosol. Thiamine-phosphate kinase (EC 2.7.4.16), encoded by WP_075793420.1.
- H2O + Thiamine diphosphate → H+ + Phosphate + Thiamin monophosphate in the cytosol. Thiamin pyrophosphatase (EC 3.6.1.15), encoded by WP_075793546.1.
- ATP + Dehydroglycine + 1-deoxy-D-xylulose 5-phosphate + H+ + IscS with bound sulfur + NADPH → 4-Methyl-5-(2-phosphoethyl)-thiazole + AMP + CO2 + 2 H2O + IscS sulfur acceptor protein + NADP+ + Diphosphate in the cytosol. Thiazole phosphate synthesis, no gene assigned.
- L-Cysteine + IscS sulfur acceptor protein → L-Alanine + IscS with bound sulfur in the cytosol. ISC Cysteine desulfuration, encoded by WP_075792496.1 or WP_075794202.1.
- [2Fe-1S] desulfurated iron-sulfur cluster + IscS with bound sulfur + IscU scaffold protein → 4 H+ + IscS sulfur acceptor protein + IscU with bound [2Fe-2S] cluster in the cytosol. ISC [2Fe-2S] regeneration, encoded by WP_075792495.1 and WP_075792496.1.
- FADH2 + 2 Fe2+ + 2 IscS with bound sulfur + IscU with bound [2Fe-2S] cluster → FAD + 6 H+ + 2 IscS sulfur acceptor protein + IscU with two bound [2Fe-2S] clusters in the cytosol. ISC [2Fe-2S] Synthesis II, encoded by WP_075792495.1 and WP_075792496.1 and WP_075794261.1.
- FADH2 + 2 H+ + IscU with two bound [2Fe-2S] clusters → FAD + IscU with bound [4Fe-4S] cluster in the cytosol. ISC [4Fe-4S] Reduction, encoded by WP_075792495.1.
- 4 H+ + IscU with bound [4Fe-4S] cluster → [4Fe-4S] iron-sulfur cluster + IscU scaffold protein in the cytosol. ISC [4Fe-4S] Transfer, encoded by WP_075792494.1 and WP_075792495.1.
- [4Fe-4S] iron-sulfur cluster + 2 S-Adenosyl-L-methionine + H+ + NAD+ + Octanoate (protein bound) → [2Fe-2S] iron-sulfur cluster + 2 5'-Deoxyadenosine + 2 Fe2+ + Lipoate (protein bound) + 2 L-Methionine + NADH in the cytosol. Lipoate synthase, encoded by WP_075793858.1.
- [2Fe-2S] iron-sulfur cluster + S-Adenosyl-L-methionine + Dethiobiotin → [2Fe-1S] desulfurated iron-sulfur cluster + Biotin + 5'-Deoxyadenosine + H+ + L-Methionine in the cytosol. Biotin synthase, encoded by WP_075793844.1.
- Dethiobiotin + 2 Sulfur ⇌ Biotin + Hydrogen sulfide in the cytosol. Biotin synthase (EC 2.8.1.6), no gene assigned.
- 5'-Deoxyadenosine + H2O → 5'-deoxyribose + Adenine in the cytosol. 5'-deoxyadenosine nuclosidase, encoded by WP_075793949.1.
- Fe2+ + Protoporphyrin → 2 H+ + Protoheme in the cytosol. Ferrochelatase (EC 4.99.1.1), encoded by WP_075793493.1.
- Fe2+ + Sirohydrochlorin → 3 H+ + Siroheme in the cytosol. Sirohydrochlorin ferrochelatase (EC 4.99.1.4), encoded by WP_075795354.1.
- 4 H+ + IscU with bound [2Fe-2S] cluster → [2Fe-2S] iron-sulfur cluster + IscU scaffold protein in the cytosol. ISC [2Fe-2S] Transfer, encoded by WP_075792494.1 and WP_075792495.1.
- IscS with bound sulfur + MoaD Protein with bound AMP + NADH → AMP + IscS sulfur acceptor protein + MoaD Protein with thiocarboxylate + NAD+ in the cytosol. MoaD sulfuration (nadh, assumed), encoded by WP_075791172.1 and WP_075792496.1.
- Cyclic pyranopterin monophosphate + Cu2+ + 2 MoaD Protein with thiocarboxylate → 5 H+ + 2 MoaD Protein with carboxylate + Molybdopterin in the cytosol. Molybdopterin synthase, encoded by WP_075791172.1 and WP_075796294.1.
- ATP + H+ + MoaD Protein with carboxylate → MoaD Protein with bound AMP + Diphosphate in the cytosol. Molybdopterin synthase sulfurylase, encoded by WP_075794084.1 or WP_075794122.1.
- ATP + H+ + Molybdopterin → Adenylated molybdopterin + Diphosphate in the cytosol. Molybdopterin adenylyltransferase (EC 2.7.7.75), encoded by WP_075793366.1.
- Molybdenum cofactor + Adenylated molybdopterin → AMP + Bis-molybdenum cofactor + Cu2+ in the cytosol. Bis-molybdenum cofactor synthase, encoded by WP_075792959.1.
- Bis-molybdenum cofactor + GTP + H+ → Bis-molybdopterin mono-guanine dinucleotide + Diphosphate in the cytosol. Bis-molybdopterin guanine dinucleotide synthase (single GDP), encoded by WP_075793156.1.
- Bis-molybdopterin mono-guanine dinucleotide + GTP + H+ → Bis-molybdopterin guanine dinucleotide + Diphosphate in the cytosol. Bis-molybdopterin guanine dinucleotide synthase, encoded by WP_075793156.1.
- 2 H+ + Molybdate + Adenylated molybdopterin → AMP + Cu2+ + H2O + Molybdenum cofactor in the cytosol. Molybdenum cofactor synthase, encoded by WP_075792959.1.
- ATP + L-Cysteine + L-Glutamate → ADP + Gamma-L-Glutamyl-L-cysteine + H+ + Phosphate in the cytosol. Gamma-glutamylcysteine synthetase (EC 6.3.2.2), encoded by WP_075794011.1.
- ATP + Gamma-L-Glutamyl-L-cysteine + Glycine → ADP + Reduced glutathione + H+ + Phosphate in the cytosol. Glutathione synthetase (EC 6.3.2.3), encoded by WP_075794531.1.
- Formaldehyde + Reduced glutathione ⇌ Hydroxymethylglutathione in the cytosol. Formaldehyde glutathione ligase (spontaneous) (EC 4.4.1.22), spontaneous (no gene).
- Hydroxymethylglutathione + NAD+ ⇌ S-Formylglutathione + H+ + NADH in the cytosol. Formaldehyde dehydrogenase (EC 1.1.1, 1.1.1.284), encoded by WP_075794611.1 or WP_075795701.1.
- S-Formylglutathione + H2O → Formate + Reduced glutathione + H+ in the cytosol. S-Formylglutathione hydralase (EC 3.1.2.12), encoded by WP_075792082.1.
- Oxidized glutathione + H+ + NADPH ⇌ 2 Reduced glutathione + NADP+ in the cytosol. Glutathione oxidoreductase (EC 1.8.1.7), encoded by WP_075791306.1 or WP_075793211.1 or WP_075793763.1.
- ATP + L-Glutamate + TRNA (Glu) → AMP + L-Glutamyl-tRNA(Glu) + Diphosphate in the cytosol. Glutamyl-tRNA synthetase (EC 6.1.1.24), encoded by WP_075792317.1.
- L-Glutamyl-tRNA(Glu) + H+ + NADPH → L-Glutamate 1-semialdehyde + NADP+ + TRNA (Glu) in the cytosol. Glutamyl-tRNA reductase (EC 1.2.1.70), encoded by WP_075794016.1.
- L-Glutamate 1-semialdehyde ⇌ 5-Amino-4-oxopentanoate in the cytosol. Glutamate-1-semialdehyde aminotransferase (EC 5.4.3.8), encoded by WP_075792945.1 or WP_075793282.1.
- 2 5-Amino-4-oxopentanoate → H+ + 2 H2O + Porphobilinogen in the cytosol. Porphobilinogen synthase (EC 4.2.1.24), encoded by WP_075794252.1.
- H2O + 4 Porphobilinogen → Hydroxymethylbilane + 4 Ammonium in the cytosol. Hydroxymethylbilane synthase (EC 4.3.1.8), encoded by WP_075795513.1.
- Hydroxymethylbilane → H2O + Uroporphyrinogen III in the cytosol. Uroporphyrinogen-III synthase (EC 4.2.1.75), encoded by WP_075795514.1.
- 2 S-Adenosyl-L-methionine + Uroporphyrinogen III → 2 S-Adenosyl-L-homocysteine + Dihydrosirohydrochlorin + H+ in the cytosol. Uroporphyrinogen methyltransferase (EC 2.1.1.107), encoded by WP_075795354.1 or WP_075795515.1.
- Dihydrosirohydrochlorin + NAD+ → H+ + NADH + Sirohydrochlorin in the cytosol. Sirohydrochlorin dehydrogenase (NAD) (EC 1.3.1.76), encoded by WP_075795354.1.
- 4 H+ + Uroporphyrinogen III → 4 CO2 + Coproporphyrinogen III in the cytosol. Uroporphyrinogen decarboxylase (uroporphyrinogen III) (EC 4.1.1.37), encoded by WP_075793766.1.
- Coproporphyrinogen III + 2 H+ + O2 → 2 CO2 + 2 H2O + Protoporphyrinogen IX in the cytosol. Coproporphyrinogen oxidase (O2 required) (EC 1.3.3.3), encoded by WP_075793148.1.
- 1.5 O2 + Protoporphyrinogen IX → 3 H2O + Protoporphyrin in the cytosol. Protoporphyrinogen oxidase (aerobic) (EC 1.3.3.4), encoded by WP_075793517.1 or WP_075794013.1.
- 2 S-Adenosyl-L-methionine + Coproporphyrinogen III → 2 CO2 + 2 5'-Deoxyadenosine + 2 L-Methionine + Protoporphyrinogen IX in the cytosol. Oxygen Independent coproporphyrinogen-III oxidase (EC 1.3.99.22), encoded by WP_075792861.1 or WP_075793650.1.
- L-Glutamate + 2-Oxo-3-hydroxy-4-phosphobutanoate ⇌ 2-Oxoglutarate + O-Phospho-4-hydroxy-L-threonine in the cytosol. O-Phospho-4-hydroxy-L-threonine:2-oxoglutarate aminotransferase (EC 2.6.1.52), encoded by WP_075795239.1.
- 2-Demethylmenaquinol 8 + S-Adenosyl-L-methionine → S-Adenosyl-L-homocysteine + H+ + Menaquinol 8 in the cytosol. S-adenosylmethione:2-demthylmenaquinole methyltransferase (menaquinone 8) (EC 2.1.1.163), encoded by WP_075794316.1 or WP_075794530.1.
- 5-amino-1-(5-phospho-D-ribosyl)imidazole + H2O → 4-Amino-2-methyl-5-phosphomethylpyrimidine + 2 Formate + 4 H+ in the cytosol. 4-amino-2-methyl-5-phosphomethylpyrimidine synthetase, encoded by WP_075794287.1.
- 4-Amino-2-methyl-5-phosphomethylpyrimidine + ATP → 2-Methyl-4-amino-5-hydroxymethylpyrimidine diphosphate + ADP in the cytosol. Phosphomethylpyrimidine kinase (EC 2.7.4.7), encoded by WP_075794284.1 or WP_075796502.1.
- 2-Methyl-4-amino-5-hydroxymethylpyrimidine diphosphate + H2O → 4-Amino-2-methyl-5-phosphomethylpyrimidine + H+ + Phosphate in the cytosol. 2-Methyl-4-amino-5-hydroxymethylpyrimidine diphosphatase, encoded by WP_075793546.1.
- 5-amino-1-(5-phospho-D-ribosyl)imidazole + H2O + NAD+ → 4-Amino-2-methyl-5-phosphomethylpyrimidine + 2 Formate + 3 H+ + NADH in the cytosol. 4-amino-2-methyl-5-phosphomethylpyrimidine synthetase, encoded by WP_075794287.1.
- L-Aspartate + H+ → Beta-Alanine + CO2 in the cytosol. Aspartate 1-decarboxylase (EC 4.1.1.15), encoded by WP_075792287.1.
- Beta-Alanine + ATP + (R)-Pantoate → AMP + H+ + (R)-Pantothenate + Diphosphate in the cytosol. Pantothenate synthase (EC 6.3.2.1), encoded by WP_075790845.1.
- ATP + (R)-Pantothenate → D-4'-Phosphopantothenate + ADP + H+ in the cytosol. Pantothenate kinase (EC 2.7.1.33), encoded by WP_075792686.1 or WP_075794558.1.
- D-4'-Phosphopantothenate + CTP + L-Cysteine → N-((R)-4-Phosphopantothenoyl)-L-cysteine + CMP + H+ + Diphosphate in the cytosol. Phosphopantothenate-cysteine ligase (EC 6.3.2.5), encoded by WP_075796370.1.
- N-((R)-4-Phosphopantothenoyl)-L-cysteine + H+ → CO2 + Pantetheine 4'-phosphate in the cytosol. Phosphopantothenoylcysteine decarboxylase (EC 4.1.1.36), encoded by WP_075796370.1.
- ATP + H+ + Pantetheine 4'-phosphate → Dephospho-CoA + Diphosphate in the cytosol. Pantetheine-phosphate adenylyltransferase (EC 2.7.7.3), encoded by WP_036237176.1.
- ATP + Dephospho-CoA → ADP + CoA + H+ in the cytosol. Dephospho-CoA kinase (EC 2.7.1.24), encoded by WP_075794759.1.
- L-Aspartate + Ubiquinone-8 → H+ + Iminoaspartate + Ubiquinol-8 in the cytosol. L-aspartate oxidase, encoded by WP_075791343.1.
- L-Aspartate + Fumarate → H+ + Iminoaspartate + Succinate in the cytosol. L-aspartate oxidase (EC 1.5.99), encoded by WP_075791343.1.
- L-Aspartate + O2 → H+ + Hydrogen peroxide + Iminoaspartate in the cytosol. L-aspartate oxidase (EC 1.4.3.16), encoded by WP_075791343.1.
- L-Cysteine + Dethiobiotin → L-Alanine + Biotin + 2 H+ in the cytosol. Biotin synthase (ala-L producing), encoded by WP_075793844.1.
- S-Adenosyl-L-methionine + Dethiobiotin + Sulfur → Biotin + 5'-Deoxyadenosine + H+ + L-Methionine in the cytosol. Biotin synthase (EC 2.8.1.6), encoded by WP_075793844.1.
- Chorismate → 4-Hydroxybenzoate + Pyruvate in the cytosol. Chorismate pyruvate lyase (EC 4.1.3.40), encoded by WP_075793291.1.
- GTP + H2O → Cyclic pyranopterin monophosphate + Diphosphate in the cytosol. Cyclic pyranopterin monophosphate synthase (EC 4.1.99.18), encoded by WP_075792958.1 and WP_075793447.1.
- D-Ribulose 5-phosphate → 3,4-dihydroxy-2-butanone 4-phosphate + Formate + H+ in the cytosol. 3,4-Dihydroxy-2-butanone-4-phosphate synthase (EC 4.1.99.12), encoded by WP_075793498.1 or WP_075795420.1.
- 4-(1-D-Ribitylamino)-5-aminouracil + 3,4-dihydroxy-2-butanone 4-phosphate → 6,7-Dimethyl-8-(1-D-ribityl)lumazine + 2 H2O + Phosphate in the cytosol. Riboflavin synthase (EC 2.5.1.78), encoded by WP_075795421.1.
- 2 6,7-Dimethyl-8-(1-D-ribityl)lumazine → 4-(1-D-Ribitylamino)-5-aminouracil + Riboflavin in the cytosol. Riboflavin synthase (EC 2.5.1.9), encoded by WP_075795417.1.
- H+ + NADH + Riboflavin → NAD+ + Reduced riboflavin in the cytosol. Flavin reductase (NAD) (EC 1.5.1.41), encoded by WP_075795099.1.
- ATP + Riboflavin → ADP + FMN + H+ in the cytosol. Riboflavin kinase (EC 2.7.1.26), encoded by WP_075792972.1.
- ATP + FMN + H+ → FAD + Diphosphate in the cytosol. FMN adenylyltransferase (EC 2.7.7.2), encoded by WP_075792972.1.
- FMN + H+ + NADH → Reduced FMN + NAD+ in the cytosol. FMN reductase (EC 1.5.1.42), encoded by WP_075790687.1 or WP_075793004.1 or WP_075795099.1 or WP_083684931.1.
- FMN + H+ + NADPH → Reduced FMN + NADP+ in the cytosol. FMN reductase (EC 1.5.1.39), encoded by WP_075793004.1 or WP_075794328.1 or WP_075795099.1 or WP_083684931.1.
- D-Erythrose 4-phosphate + H2O + NAD+ ⇌ 4-Phospho-D-erythronate + 2 H+ + NADH in the cytosol. Erythrose 4-phosphate dehydrogenase (EC 1.2.1.72), no gene assigned.
- 4-Phospho-D-erythronate + NAD+ ⇌ H+ + NADH + 2-Oxo-3-hydroxy-4-phosphobutanoate in the cytosol. Erythronate 4-phosphate (4per) dehydrogenase (EC 1.1.1.290), no gene assigned.
- FAD + H+ + NADH → FADH2 + NAD+ in the cytosol. FAD reductase (EC 1.5.1.45), encoded by WP_075794986.1 or WP_075795099.1.
- FADH2 + 2 Fe3+ → FAD + 2 Fe2+ + 2 H+ in the cytosol. Fe(III) reduction, encoded by WP_075795099.1.
- ATP + GDP → AMP + H+ + Guanosine 3',5'-bis(diphosphate) in the cytosol. GDP diphosphokinase (EC 2.7.6.5), encoded by WP_075792034.1 or WP_075792876.1.
- H2O + Guanosine 3',5'-bis(diphosphate) → GDP + Diphosphate in the cytosol. Guanosine-3',5'-bis(diphosphate) 3'-diphosphatase (EC 3.1.7.2), encoded by WP_075792876.1.
- GTP + H2O → 2-Amino-4-hydroxy-6-(erythro-1,2,3-trihydroxypropyl)dihydropteridine triphosphate + Formate + H+ in the cytosol. GTP cyclohydrolase I (EC 3.5.4.16), encoded by WP_075790716.1 or WP_075793683.1.
- 2-Amino-4-hydroxy-6-(erythro-1,2,3-trihydroxypropyl)dihydropteridine triphosphate + H2O → Dihydroneopterin monophosphate + H+ + Diphosphate in the cytosol. Dihydroneopterin triphosphate pyrophosphatase (EC 3.6.1.67), encoded by WP_075791069.1 or WP_075792710.1 or WP_075794324.1 or WP_075794755.1 or WP_083684764.1 or WP_083685105.1.
- Dihydroneopterin monophosphate + H2O → Dihydroneopterin + Phosphate in the cytosol. Dihydroneopterin monophosphate dephosphorylase (EC 3.6.1.-), encoded by WP_075791069.1 or WP_075792710.1 or WP_083684764.1 or WP_083685105.1.
- Dihydroneopterin ⇌ 6-hydroxymethyl dihydropterin + Glycolaldehyde in the cytosol. Dihydroneopterin aldolase reversible (EC 4.1.2.25), no gene assigned.
- 6-hydroxymethyl dihydropterin + ATP → 6-hydroxymethyl-dihydropterin pyrophosphate + AMP + H+ in the cytosol. 6-hydroxymethyl-dihydropterin pyrophosphokinase (EC 2.7.6.3), encoded by WP_075793472.1.
- GTP + 3 H2O → 2,5-Diamino-6-(ribosylamino)-4-(3H)-pyrimidinone 5'-phosphate + Formate + 2 H+ + Diphosphate in the cytosol. GTP cyclohydrolase II (25drapp) (EC 3.5.4.25), encoded by WP_075792414.1.
- 2,5-Diamino-6-(ribosylamino)-4-(3H)-pyrimidinone 5'-phosphate + H+ + H2O → 5-Amino-6-(5'-phosphoribosylamino)uracil + Ammonium in the cytosol. Diaminohydroxyphosphoribosylaminopryrimidine deaminase (25drapp) (EC 3.5.4.26), encoded by WP_075795416.1.
- 5-Amino-6-(5'-phosphoribosylamino)uracil + H+ + NADPH → 5-Amino-6-(5'-phosphoribitylamino)uracil + NADP+ in the cytosol. 5-amino-6-(5-phosphoribosylamino)uracil reductase (EC 1.1.1.193), encoded by WP_075795416.1.
- 5-Amino-6-(5'-phosphoribitylamino)uracil + H2O → 4-(1-D-Ribitylamino)-5-aminouracil + Phosphate in the cytosol. Pyrimidine phosphatase (EC 3.1.3.-), encoded by WP_075793811.1.
- ATP + GTP → AMP + Guanosine 3'-diphosphate 5'-triphosphate + H+ in the cytosol. GTP diphosphokinase (EC 2.7.6.5), encoded by WP_075792034.1.
- Guanosine 3'-diphosphate 5'-triphosphate + H2O → GTP + Diphosphate in the cytosol. Guanosine 3'-diphosphate 5'-triphosphate 3'-diphosphatase (EC 3.1.7.2), encoded by WP_075792876.1.
- Guanosine 3'-diphosphate 5'-triphosphate + H2O → H+ + Phosphate + Guanosine 3',5'-bis(diphosphate) in the cytosol. Guanosine-5'-triphosphate,3'-diphosphate diphosphatase (EC 3.6.1.40), encoded by WP_075795895.1.
- 4-Amino-5-hydroxymethyl-2-methylpyrimidine + ATP → 4-Amino-2-methyl-5-phosphomethylpyrimidine + ADP + H+ in the cytosol. Hydroxymethylpyrimidine kinase (ATP) (EC 2.7.1.49), encoded by WP_075794284.1 or WP_075796502.1.
- Chorismate ⇌ Isochorismate in the cytosol. Isochorismate synthase (EC 5.4.4.2), no gene assigned.
- H2O + Isochorismate → 2,3-Dihydro-2,3-dihydroxybenzoate + Pyruvate in the cytosol. Isochorismatase (EC 3.3.2.1), no gene assigned.
- 2,3-Dihydro-2,3-dihydroxybenzoate + NAD+ ⇌ 2,3-Dihydroxybenzoate + H+ + NADH in the cytosol. 2,3-dihydro-2,3-dihydroxybenzoate dehydrogenase (EC 1.3.1.28), encoded by WP_075795059.1.
- 2,3-Dihydroxybenzoate + ATP → (2,3-Dihydroxybenzoyl)adenylate + Diphosphate in the cytosol. 2,3-dihydroxybenzoate adenylate synthase (EC 2.7.7.58), no gene assigned.
- 3 (2,3-Dihydroxybenzoyl)adenylate + 3 L-seryl-AMP → 6 AMP + Enterochelin + 6 H+ in the cytosol. Enterochelin synthase, no gene assigned.
- H+ + Octanoyl-ACP (n-C8:0ACP) → Acyl carrier protein + Octanoate (protein bound) in the cytosol. Lipoyl(octanoyl) transferase, encoded by WP_075793859.1.
- 3-Methyl-2-oxobutanoate + H2O + 5,10-Methylenetetrahydrofolate → 2-Dehydropantoate + 5,6,7,8-Tetrahydrofolate in the cytosol. 3-methyl-2-oxobutanoate hydroxymethyltransferase (EC 2.1.2.11), encoded by WP_075793474.1.
- 2-Dehydropantoate + H+ + NADPH → NADP+ + (R)-Pantoate in the cytosol. 2-dehydropantoate 2-reductase (EC 1.1.1.169), encoded by WP_075790658.1.
- H2O + NAD+ → AMP + 2 H+ + NMN in the cytosol. NAD diphosphatase (EC 3.6.1.9), encoded by WP_075791955.1 or WP_083685203.1.
- ATP + H+ + NMN → NAD+ + Diphosphate in the cytosol. Nicotinamide-nucleotide adenylyltransferase (EC 2.7.7.18), encoded by WP_075792384.1 or WP_083685071.1.
- ATP + NAD+ → ADP + H+ + NADP+ in the cytosol. NAD kinase (EC 2.7.1.23), encoded by WP_075793494.1.
- H2O + NAD+ → ADPribose + H+ + Nicotinamide in the cytosol. NAD nucleosidase (EC 3.5.1.-), no gene assigned.
- H2O + Nicotinamide → Nicotinate + Ammonium in the cytosol. Nicotinamidase (EC 3.5.1.19), encoded by WP_075792096.1 or WP_075796374.1.
- ATP + H2O + Nicotinate + 5-Phospho-alpha-D-ribose 1-diphosphate → ADP + Nicotinate D-ribonucleotide + Phosphate + Diphosphate in the cytosol. Nicotinic acid mononucleotide pyrophosphorylase (EC 6.3.4.21), encoded by WP_075792108.1.
- ATP + Deamino-NAD+ + Ammonium → AMP + H+ + NAD+ + Diphosphate in the cytosol. NAD synthase (nh3) (EC 6.3.1.5), encoded by WP_075793547.1.
- O-Succinylbenzoyl-CoA → CoA + 1,4-Dihydroxy-2-naphthoate in the cytosol. Naphthoate synthase (EC 4.1.3.36), encoded by WP_075790720.1 or WP_075794431.1.
- ATP + Pyridoxal → ADP + H+ + Pyridoxal 5'-phosphate in the cytosol. Pyridoxal kinase (EC 2.7.1.35), no gene assigned.
- ATP + N Ribosylnicotinamide C11H15N2O5 → ADP + H+ + NMN in the cytosol. Ribosylnicotinamide kinase (EC 2.7.1.22), encoded by WP_075792384.1.
- ATP + H+ + L-Serine ⇌ Diphosphate + L-seryl-AMP in the cytosol. (L-seryl)adenylate synthase, encoded by WP_075792124.1.
- S-Adenosyl-L-methionine + NADPH + L-Tyrosine → P-Cresol + 5'-Deoxyadenosine + Dehydroglycine + H+ + L-Methionine + NADP+ in the cytosol. Tyrosine lyase (EC 4.1.99.19), encoded by WP_075794285.1.

Subsystem: Cofactor and Prosthetic Group Biosynthesis